A KEGG organism pathway
Organism: Paenibacillus ihbetae (Prokaryotes > Bacteria > Bacilli > Paenibacillus)
Genes are placed on KEGG's reference pathway by orthology. The organism may not use every step.
Only part of this genome's gene assignments is listed here.

## Genes
  BBD41_03730: N-acetylmuramoyl-L-alanine amidase [K01448; EC 3.5.1.28]
  BBD41_03740: N-acetylmuramoyl-L-alanine amidase [K01448; EC 3.5.1.28]
  BBD41_17530: N-acetylmuramoyl-L-alanine amidase CwlD [K01448; EC 3.5.1.28]
  BBD41_22700: N-acetylmuramoyl-L-alanine amidase [K01448; EC 3.5.1.28]
  BBD41_14505: serine protease [K04771; EC 3.4.21.107]
  BBD41_16800: trypsin [K04771; EC 3.4.21.107]
  BBD41_20455: serine protease [K04771; EC 3.4.21.107]

Name of this pathway: Cationic antimicrobial peptide (CAMP) resistance - Paenibacillus ihbetae
KEGG pathway pib01503
Class: Human Diseases > Drug resistance: antimicrobial
